A KEGG organism pathway
Organism: Luteolibacter ambystomatis (Prokaryotes > Bacteria > Verrucomicrobiota > Luteolibacter)
Genes are placed on KEGG's reference pathway by orthology. The organism may not use every step.

Genes
- htpG (KBB96_09790): molecular chaperone HtpG [K04079]
- KBB96_06610: Hsp20/alpha crystallin family protein [K13993]
- KBB96_06615: Hsp20/alpha crystallin family protein [K13993]
- KBB96_10190: Hsp20/alpha crystallin family protein [K13993]

This pathway is Protein processing in endoplasmic reticulum - Luteolibacter ambystomatis.
KEGG pathway lamb04141
Class: Genetic Information Processing > Folding, sorting and degradation
